# Chromatin organisation > DNA methylation > ROS1-mediated DNA demethylation > ROS1-recruitment complex > transposon-derived factor HDP1

Organism: Secale cereale
Source: MapMan bin assignment (PLAZA 5.0)

Genes assigned to this bin (2):
- GWHGASIY010648
- GWHGASIY020676

Identifier: 12.5.3.2.4
Parent bin: Chromatin organisation > DNA methylation > ROS1-mediated DNA demethylation > ROS1-recruitment complex
